L-phenylalanine degradation in Paraburkholderia caffeinitolerans

Class: Amino-acid degradation. Proteins placed by automatic annotation (unreviewed entries).

Sub-pathway: acetoacetate and fumarate from L-phenylalanine
Step 1 of 6: phenylalanine 4-monooxygenase (EC 1.14.16.1). Genes: phhA (LMG28688_01124, A0A6J5FI46)
  (6R)-L-erythro-5,6,7,8-tetrahydrobiopterin + L-phenylalanine + O2 = (4aS,6R)-4a-hydroxy-L-erythro-5,6,7,8-tetrahydrobiopterin + L-tyrosine [RHEA:20273]
Step 4 of 6: homogentisate 1,2-dioxygenase (EC 1.13.11.5). Genes: hmgA_1 (LMG28688_00126, A0A6J5FCX8), hmgA_2 (LMG28688_02186, A0A6J5FRP2)
  homogentisate + O2 = 4-maleylacetoacetate + H(+) [RHEA:15449]

Not placed at a step:
Other members. Genes: LMG28688_00127 (A0A6J5FAW7), LMG28688_02187 (A0A6J5FV14)
